Organism: Eutrema salsugineum
Source: PlantRegMap
Method: promoter scan with the factor's binding motif, no further support

Genes with the motif in their promoter (381):
Thhalv10014089m.g, Thhalv10002143m.g, Thhalv10020659m.g, Thhalv10028485m.g, Thhalv10016914m.g, Thhalv10004438m.g, Thhalv10001242m.g, Thhalv10012338m.g, Thhalv10021508m.g, Thhalv10000481m.g, Thhalv10029106m.g, Thhalv10010044m.g, Thhalv10016014m.g, Thhalv10008409m.g, Thhalv10017474m.g, Thhalv10023592m.g, Thhalv10023945m.g, Thhalv10027462m.g, Thhalv10009792m.g, Thhalv10023427m.g, Thhalv10000726m.g, Thhalv10014413m.g, Thhalv10024894m.g, Thhalv10015053m.g, Thhalv10015725m.g,
Thhalv10005834m.g, Thhalv10016228m.g, Thhalv10021611m.g, Thhalv10013249m.g, Thhalv10028538m.g, Thhalv10021046m.g, Thhalv10003964m.g, Thhalv10003081m.g, Thhalv10000868m.g, Thhalv10021071m.g, Thhalv10016338m.g, Thhalv10008530m.g, Thhalv10017629m.g, Thhalv10023296m.g, Thhalv10007162m.g, Thhalv10011811m.g, Thhalv10026635m.g, Thhalv10000841m.g, Thhalv10008567m.g, Thhalv10019456m.g, Thhalv10001137m.g, Thhalv10016218m.g, Thhalv10006425m.g, Thhalv10006348m.g, Thhalv10018799m.g,
Thhalv10006503m.g, Thhalv10017618m.g, Thhalv10013846m.g, Thhalv10000096m.g, Thhalv10014220m.g, Thhalv10028848m.g, Thhalv10025163m.g, Thhalv10018100m.g, Thhalv10026718m.g, Thhalv10026021m.g, Thhalv10011703m.g, Thhalv10027773m.g, Thhalv10022350m.g, Thhalv10005803m.g, Thhalv10024140m.g, Thhalv10002452m.g, Thhalv10028254m.g, Thhalv10027224m.g, Thhalv10015347m.g, Thhalv10013359m.g, Thhalv10004012m.g, Thhalv10024974m.g, Thhalv10020996m.g, Thhalv10016513m.g, Thhalv10023934m.g,
Thhalv10010250m.g, Thhalv10003178m.g, Thhalv10024467m.g, Thhalv10019720m.g, Thhalv10020751m.g, Thhalv10024211m.g, Thhalv10028559m.g, Thhalv10017002m.g, Thhalv10008884m.g, Thhalv10019943m.g, Thhalv10026013m.g, Thhalv10028121m.g, Thhalv10007566m.g, Thhalv10010964m.g, Thhalv10023938m.g, Thhalv10012580m.g, Thhalv10028871m.g, Thhalv10015162m.g, Thhalv10009231m.g, Thhalv10012805m.g, Thhalv10013410m.g, Thhalv10023246m.g, Thhalv10010190m.g, Thhalv10007532m.g, Thhalv10024837m.g,
Thhalv10017809m.g, Thhalv10022543m.g, Thhalv10025882m.g, Thhalv10025500m.g, Thhalv10021973m.g, Thhalv10015432m.g, Thhalv10016557m.g, Thhalv10020099m.g, Thhalv10027952m.g, Thhalv10023540m.g, Thhalv10021081m.g, Thhalv10027523m.g, Thhalv10028092m.g, Thhalv10001652m.g, Thhalv10020475m.g, Thhalv10026723m.g, Thhalv10019106m.g, Thhalv10013809m.g, Thhalv10000716m.g, Thhalv10009673m.g, Thhalv10028732m.g, Thhalv10002368m.g, Thhalv10022140m.g, Thhalv10011262m.g, Thhalv10020706m.g,
Thhalv10010221m.g, Thhalv10000156m.g, Thhalv10017722m.g, Thhalv10002691m.g, Thhalv10014595m.g, Thhalv10018417m.g, Thhalv10002868m.g, Thhalv10001448m.g, Thhalv10018258m.g, Thhalv10004692m.g, Thhalv10015671m.g, Thhalv10008133m.g, Thhalv10002904m.g, Thhalv10017502m.g, Thhalv10029389m.g, Thhalv10000936m.g, Thhalv10021988m.g, Thhalv10021996m.g, Thhalv10026917m.g, Thhalv10023077m.g, Thhalv10006437m.g, Thhalv10019365m.g, Thhalv10000508m.g, Thhalv10004371m.g, Thhalv10017856m.g,
Thhalv10010318m.g, Thhalv10003897m.g, Thhalv10014786m.g, Thhalv10025235m.g, Thhalv10015399m.g, Thhalv10018422m.g, Thhalv10019330m.g, Thhalv10001259m.g, Thhalv10008335m.g, Thhalv10010796m.g, Thhalv10013842m.g, Thhalv10006104m.g, Thhalv10006602m.g, Thhalv10011143m.g, Thhalv10001486m.g, Thhalv10024631m.g, Thhalv10016606m.g, Thhalv10028823m.g, Thhalv10003061m.g, Thhalv10000112m.g, Thhalv10019385m.g, Thhalv10017849m.g, Thhalv10016195m.g, Thhalv10005584m.g, Thhalv10010225m.g,
Thhalv10006863m.g, Thhalv10003064m.g, Thhalv10027870m.g, Thhalv10018105m.g, Thhalv10027275m.g, Thhalv10027077m.g, Thhalv10000769m.g, Thhalv10009310m.g, Thhalv10009445m.g, Thhalv10017691m.g, Thhalv10011183m.g, Thhalv10025323m.g, Thhalv10002924m.g, Thhalv10010541m.g, Thhalv10008013m.g, Thhalv10008642m.g, Thhalv10005455m.g, Thhalv10003401m.g, Thhalv10011138m.g, Thhalv10008736m.g, Thhalv10011856m.g, Thhalv10026257m.g, Thhalv10021588m.g, Thhalv10023360m.g, Thhalv10023230m.g,
Thhalv10009551m.g, Thhalv10024439m.g, Thhalv10015258m.g, Thhalv10020978m.g, Thhalv10011867m.g, Thhalv10006558m.g, Thhalv10015495m.g, Thhalv10015987m.g, Thhalv10028960m.g, Thhalv10000411m.g, Thhalv10016227m.g, Thhalv10007425m.g, Thhalv10017477m.g, Thhalv10018778m.g, Thhalv10013635m.g, Thhalv10012903m.g, Thhalv10001659m.g, Thhalv10016229m.g, Thhalv10009416m.g, Thhalv10001762m.g, Thhalv10000091m.g, Thhalv10000066m.g, Thhalv10003055m.g, Thhalv10013917m.g, Thhalv10001163m.g,
Thhalv10002555m.g, Thhalv10010148m.g, Thhalv10013408m.g, Thhalv10018780m.g, Thhalv10006082m.g, Thhalv10000815m.g, Thhalv10022795m.g, Thhalv10029330m.g, Thhalv10019237m.g, Thhalv10018501m.g, Thhalv10003960m.g, Thhalv10029000m.g, Thhalv10012109m.g, Thhalv10028461m.g, Thhalv10008268m.g, Thhalv10000544m.g, Thhalv10006257m.g, Thhalv10011065m.g, Thhalv10006096m.g, Thhalv10007635m.g, Thhalv10027984m.g, Thhalv10000773m.g, Thhalv10027669m.g, Thhalv10017320m.g, Thhalv10022695m.g,
Thhalv10007384m.g, Thhalv10007658m.g, Thhalv10002841m.g, Thhalv10000840m.g, Thhalv10020500m.g, Thhalv10024579m.g, Thhalv10002423m.g, Thhalv10006391m.g, Thhalv10018190m.g, Thhalv10012490m.g, Thhalv10024752m.g, Thhalv10008750m.g, Thhalv10028032m.g, Thhalv10018332m.g, Thhalv10029467m.g, Thhalv10012947m.g, Thhalv10027838m.g, Thhalv10010418m.g, Thhalv10015164m.g, Thhalv10015958m.g, Thhalv10026290m.g, Thhalv10006026m.g, Thhalv10019504m.g, Thhalv10019178m.g, Thhalv10001133m.g,
Thhalv10027905m.g, Thhalv10027095m.g, Thhalv10011432m.g, Thhalv10009805m.g, Thhalv10025283m.g, Thhalv10012477m.g, Thhalv10021227m.g, Thhalv10028534m.g, Thhalv10002613m.g, Thhalv10006084m.g, Thhalv10025086m.g, Thhalv10023255m.g, Thhalv10009982m.g, Thhalv10010270m.g, Thhalv10027081m.g, Thhalv10022548m.g, Thhalv10008645m.g, Thhalv10027981m.g, Thhalv10007041m.g, Thhalv10013634m.g, Thhalv10019471m.g, Thhalv10020844m.g, Thhalv10022628m.g, Thhalv10016377m.g, Thhalv10028762m.g,
Thhalv10010008m.g, Thhalv10016944m.g, Thhalv10002195m.g, Thhalv10015092m.g, Thhalv10003194m.g, Thhalv10023826m.g, Thhalv10001619m.g, Thhalv10029249m.g, Thhalv10024032m.g, Thhalv10001442m.g, Thhalv10008486m.g, Thhalv10015813m.g, Thhalv10022711m.g, Thhalv10002906m.g, Thhalv10026755m.g, Thhalv10028507m.g, Thhalv10021426m.g, Thhalv10003984m.g, Thhalv10016581m.g, Thhalv10020750m.g, Thhalv10025470m.g, Thhalv10007033m.g, Thhalv10018467m.g, Thhalv10024302m.g, Thhalv10005823m.g,
Thhalv10026465m.g, Thhalv10028145m.g, Thhalv10019582m.g, Thhalv10027847m.g, Thhalv10002494m.g, Thhalv10021850m.g, Thhalv10018818m.g, Thhalv10008489m.g, Thhalv10022327m.g, Thhalv10000601m.g, Thhalv10011180m.g, Thhalv10028679m.g, Thhalv10012975m.g, Thhalv10003258m.g, Thhalv10026849m.g, Thhalv10015662m.g, Thhalv10012301m.g, Thhalv10021647m.g, Thhalv10021448m.g, Thhalv10025302m.g, Thhalv10022320m.g, Thhalv10024932m.g, Thhalv10010645m.g, Thhalv10022333m.g, Thhalv10023293m.g,
Thhalv10006319m.g, Thhalv10006001m.g, Thhalv10007352m.g, Thhalv10016330m.g, Thhalv10023973m.g, Thhalv10003835m.g, Thhalv10003540m.g, Thhalv10001649m.g, Thhalv10020700m.g, Thhalv10002650m.g, Thhalv10023565m.g, Thhalv10006076m.g, Thhalv10024080m.g, Thhalv10015163m.g, Thhalv10016115m.g, Thhalv10016252m.g, Thhalv10014795m.g, Thhalv10002363m.g, Thhalv10028491m.g, Thhalv10020669m.g, Thhalv10010279m.g, Thhalv10002782m.g, Thhalv10023958m.g, Thhalv10026148m.g, Thhalv10010769m.g,
Thhalv10028419m.g, Thhalv10026412m.g, Thhalv10022151m.g, Thhalv10006182m.g, Thhalv10027882m.g, Thhalv10028734m.g

Regulon: Thhalv10016853m.g targets
